A KEGG organism pathway
Organism: Ornithorhynchus anatinus (platypus) (Eukaryotes > Animals > Mammals > Monotremata)
The steps and any description are KEGG's general ones. This genome's genes are matched to them by orthology.

[Interactions and regulation (reference wiring, genes placed by orthology)]
- EGFR activates SHC2/SHC1.
- SHC2/SHC1 activates SOS1/SOS2.
- SOS1/SOS2 activates KRAS.
- KRAS activates BRAF.
- BRAF binds YWHAZ/YWHAB/YWHAQ.
- BRAF phosphorylates MAP2K1.
- MAP2K1 phosphorylates MAPK1/MAPK3.
- MAPK1/MAPK3 inhibits CIC, TLE4 group (TLE4, TLE3, TLE2, 100080169 [GRO], 103167177 [GRO]) and ETV6/ETV7 by phosphorylation.
- MAPK1/MAPK3 phosphorylates ETS1.
- ETS1 induces expression of PROX1.
- TLE4 group represses expression of NR2E1.
- CIC represses expression of NR2E1.
- ETV6/ETV7 represses expression of PROX1.
- RASA1 inhibits KRAS.
- ROS1 activates GRB2 and PTPN11/100081506 [PTPN11]/100086381 [PTPN11].
- GRB2 activates SOS1/SOS2.
- PTPN11/100081506 [PTPN11]/100086381 [PTPN11] activates GRB2.
- SPRY2 inhibits GRB2.
- SPRY2 activates RASA3.
- RASA3 inhibits KRAS.
- PPP2CA/PPP2CB dephosphorylates KSR2 and BRAF.
- KSR2 binds YWHAZ/YWHAB/YWHAQ.
- CNKSR2 activates BRAF.
- CNKSR2 binds SAMD10/SAMD12.
- IPO7 activates MAPK1/MAPK3.
- XPO1 inhibits ETV6/ETV7.
- SIAH1 binds TBL1XR1/TBL1X.
- SIAH1 activates UBE2D1 group (UBE2D1, UBE2D3, UBE2D4, UBE2D2, 100077839 [UBE2D]).
- FRK phosphorylates DOK2.
- SRC phosphorylates DOK2.
- TEC phosphorylates DOK2.
- RAC1 activates TNIK and MAP3K9.
- TNIK phosphorylates MAP3K9 and MAP3K7.
- TNIK binds TRAF6.
- TRAF6 binds MAP3K7.
- MAP3K7 phosphorylates MAP2K7 and MAP2K4.
- MAP2K4 phosphorylates MAPK9/MAPK8/MAPK10.
- MAPK9/MAPK8/MAPK10 inhibits ETV6/ETV7 by phosphorylation.
- ETV6/ETV7 represses expression of BMP2/BMP4, PFN2 group (PFN2, PFN4, PFN3, PFN1) and DUSP10.
- DUSP10 inhibits MAPK9/MAPK8/MAPK10 by dephosphorylation.
- MAP2K7 phosphorylates MAPK9/MAPK8/MAPK10.
- MAP3K9 phosphorylates MAP2K7.
- PPM1B inhibits MAP3K9 and MAP3K7 by dephosphorylation.
- STRN/STRN3/STRN4 binds MAPK9/MAPK8/MAPK10 and MAP2K7.
- CYLD activates TRAF6.
- TAB2 binds TRAF6 and MAP3K7.
- MAP3K4/100091166 [MAP3K4] phosphorylates MAP2K3.
- MAP2K3 phosphorylates MAPK13 group (MAPK13, MAPK11, MAPK14, MAPK12).
- MAPK13 group phosphorylates ATF2 and MEF2A.
- MAPK13 group indirectly induces expression of TBX2.
- ATF2 induces expression of DUOX2/100093104 [DUOX].
- MEF2A induces expression of SOD2.
- MAP3K5 phosphorylates MAP2K3.
- MAP3K7 phosphorylates MAP2K3.
- MAP3K9 phosphorylates MAP2K3.
- BMP2/BMP4 activates BMPR1B.
- BMPR1B acts indirectly on MAPK13 group.

[Genes]
- ETS1 (100073925): protein C-ets-1 isoform X1 [K02678]
- SOS1 (100078989): son of sevenless homolog 1 (Drosophila) [K03099]
- SOS2 (100084645): son of sevenless homolog 2 (Drosophila) [K03099]
- TRAF6 (100077058): TNF receptor-associated factor 6-like [K03175; EC 2.3.2.27]
- ETV6 (100092457): ETS translocation variant 6/7 [K03211]
- ETV7 (100093103): ETS translocation variant 6/7 [K03211]
- RASA1 (100080153): RAS p21 protein activator (GTPase activating protein) 1 [K04352]
- EGFR (100075894): epidermal growth factor receptor [K04361; EC 2.7.10.1]
- GRB2 (100075806): growth factor receptor-bound protein 2-B-like [K04364]
- BRAF (100086380): serine/threonine-protein kinase B-raf-like [K04365; EC 2.7.11.1]
- MAP2K1 (100080362): dual specificity mitogen-activated protein kinase kinase 1-like [K04368; EC 2.7.12.2]
- MAPK1 (100085480): mitogen-activated protein kinase 1-like [K04371; EC 2.7.11.24]
- MAPK3 (100086487): mitogen-activated protein kinase 3 [K04371; EC 2.7.11.24]
- PPP2CA (100082155): serine/threonine-protein phosphatase 2A catalytic subunit alpha isoform-like [K04382; EC 3.1.3.16]
- PPP2CB (100082697): serine/threonine-protein phosphatase 2A catalytic subunit alpha isoform-like [K04382; EC 3.1.3.16]
- RAC1 (100076220): ras-related C3 botulinum toxin substrate 1-like [K04392]
- TAB2 (100074866): TGF-beta-activated kinase 1 and MAP3K7-binding protein 2-like [K04404]
- MAP3K9 (100086943): mitogen-activated protein kinase kinase kinase 9 isoform X1 [K04417; EC 2.7.11.25]
- MAP3K5 (100081079): mitogen-activated protein kinase kinase kinase 5 [K04426; EC 2.7.11.25]
- MAP3K7 (100076229): mitogen-activated protein kinase kinase kinase 7 [K04427; EC 2.7.11.25]
- MAP3K4 (100081562): mitogen-activated protein kinase kinase kinase 4-like [K04428; EC 2.7.11.25]
- 100091166: mitogen-activated protein kinase kinase kinase 4-like [K04428; EC 2.7.11.25]
- MAP2K4 (100091407): dual specificity mitogen-activated protein kinase kinase 4-like [K04430; EC 2.7.12.2]
- MAP2K7 (100089737): dual specificity mitogen-activated protein kinase kinase 7 isoform X3 [K04431; EC 2.7.12.2]
- MAP2K3 (100080734): dual specificity mitogen-activated protein kinase kinase 3-like [K04432; EC 2.7.12.2]
- MAPK9 (100073424): mitogen-activated protein kinase 9 [K04440; EC 2.7.11.24]
- MAPK8 (100076033): mitogen-activated protein kinase 8 [K04440; EC 2.7.11.24]
- MAPK10 (100082590): uncharacterized LOC100082590 [K04440; EC 2.7.11.24]
- MAPK13 (100078507): mitogen-activated protein kinase 13-like [K04441; EC 2.7.11.24]
- MAPK11 (100091330): mitogen-activated protein kinase 11-like [K04441; EC 2.7.11.24]
- MAPK14 (100092264): mitogen-activated protein kinase 14 isoform X1 [K04441; EC 2.7.11.24]
- MAPK12 (100093026): mitogen-activated protein kinase 12-like [K04441; EC 2.7.11.24]
- ATF2 (100077942): activating transcription factor 2 [K04450]
- PPM1B (100091360): protein phosphatase 1B isoform X1 [K04461; EC 3.1.3.16]
- TLE4 (100079854): transducin-like enhancer protein 4 isoform X7 [K04497]
- TLE3 (100079958): transducin-like enhancer protein 3 isoform X1 [K04497]
- 100080169: transducin-like enhancer protein 1 isoform X1 [K04497]
- TLE2 (100090746): transducin-like enhancer protein 2 isoform X1 [K04497]
- 103167177: LOW QUALITY PROTEIN: transducin-like enhancer protein 1 [K04497]
- SIAH1 (100682095): E3 ubiquitin-protein ligase SIAH1-like [K04506; EC 2.3.2.27]
- TBL1XR1 (100080310): F-box-like/WD repeat-containing protein TBL1XR1 isoform X1 [K04508]
- TBL1X (100084465): F-box-like/WD repeat-containing protein TBL1X-like [K04508]
- SOD2 (100090175): superoxide dismutase [Mn] [K04564; EC 1.15.1.1]
- BMP2 (100084030): bone morphogenetic protein 2 [K04662]
- BMP4 (100089255): bone morphogenetic protein 4 [K04662]
- ROS1 (100088514): proto-oncogene tyrosine-protein kinase ROS [K05088; EC 2.7.10.1]
- SRC (107547224): proto-oncogene tyrosine-protein kinase Src isoform X1 [K05704; EC 2.7.10.2]
- PFN2 (100076098): profilin-2-like [K05759]
- PFN4 (100078341): uncharacterized LOC100078341 [K05759]
- PFN3 (100087807): profilin-3-like [K05759]
- PFN1 (114808039): profilin-1 [K05759]
- SHC2 (100081397): SHC-transforming protein 2-like [K06279]
- SHC1 (114808180): SHC-transforming protein 1 [K06279]
- UBE2D1 (100076446): ubiquitin-conjugating enzyme E2 D1-like [K06689; EC 2.3.2.23]
- 100077839: ubiquitin-conjugating enzyme E2 E2-like [K06689; EC 2.3.2.23]
- UBE2D3 (100085274): ubiquitin-conjugating enzyme E2 D3 isoform X1 [K06689; EC 2.3.2.23]
- UBE2D4 (100085795): ubiquitin-conjugating enzyme E2 D4-like [K06689; EC 2.3.2.23]
- UBE2D2 (100089009): ubiquitin-conjugating enzyme E2 D2 [K06689; EC 2.3.2.23]
- 100081506: tyrosine-protein phosphatase non-receptor type 11-like [K07293; EC 3.1.3.48]
- 100086381: tyrosine-protein phosphatase non-receptor type 11-like [K07293; EC 3.1.3.48]
- PTPN11 (100089978): tyrosine-protein phosphatase non-receptor type 11-like [K07293; EC 3.1.3.48]
- TEC (100084998): tec protein tyrosine kinase [K07364; EC 2.7.10.2]
- KRAS (100085430): GTPase KRas-like [K07827]
- NR2E1 (100080110): nuclear receptor subfamily 2 group E member 1 [K08545]
- CYLD (100090868): cylindromatosis (turban tumor syndrome) [K08601; EC 3.4.19.12]
- TNIK (100086787): TRAF2 and NCK-interacting protein kinase isoform X1 [K08840; EC 2.7.11.1]
- FRK (100080924): tyrosine-protein kinase FRK [K08892; EC 2.7.10.2]
- MEF2A (100076657): MADS-box transcription enhancer factor 2A [K09260]
- TBX2 (100085658): T-box protein 2 [K10176]
- RASA3 (100085335): ras GTPase-activating protein 3 isoform X1 [K12380]
- DUOX2 (100089154): dual oxidase 2 [K13411; EC 1.6.3.1, 1.11.1.-]
- 100093104: dual oxidase 1 [K13411; EC 1.6.3.1, 1.11.1.-]
- BMPR1B (100086574): bone morphogenetic protein receptor type-1B-like [K13578; EC 2.7.11.30]
- XPO1 (100081750): exportin-1-like [K14290]
- YWHAZ (100077972): 14-3-3 protein zeta/delta-like [K16197]
- YWHAB (100089391): 14-3-3 protein beta/alpha-like [K16197]
- YWHAQ (100093516): 14-3-3 protein theta-like [K16197]
- SPRY2 (100079640): sprouty homolog 2 (Drosophila) [K17383]
- CNKSR2 (100083212): connector enhancer of kinase suppressor of ras 2 isoform X1 [K17536]
- STRN (100076935): striatin isoform X1 [K17608]
- STRN3 (100082116): striatin-3 isoform X1 [K17608]
- STRN4 (100093124): striatin-4 [K17608]
- KSR2 (100084431): kinase suppressor of Ras 2 [K18529; EC 2.7.11.1]
- RREB1 (103170540): ras-responsive element-binding protein 1 [K20210]
- 114808660: ras-responsive element-binding protein 1 [K20210]
- PROX1 (100079148): prospero homeobox 1 [K20211]
- DUSP10 (100081167): dual specificity phosphatase 10 [K20216; EC 3.1.3.16, 3.1.3.48]
- IPO7 (100078610): importin-7 [K20223]
- CIC (114812154): capicua transcriptional repressor [K20225]
- DOK2 (100074401): docking protein 2 [K20234]
- SAMD10 (100076290): sterile alpha motif domain-containing protein 10/12 [K28209]
- SAMD12 (100078478): sterile alpha motif domain-containing protein 10/12 [K28209]

This pathway is MAPK signaling pathway - fly - Ornithorhynchus anatinus (platypus).
KEGG pathway oaa04013
Class: Environmental Information Processing > Signal transduction

The mitogen-activated protein kinase (MAPK) signaling cascades that are highly conserved from yeast to mammals use protein phosphorylation to convey signals intracellularly, and play a crucial role in mitosis, apoptosis, motility and metabolism. In fruit fly, three major classes of MAPK pathways have been distinguished with little or no redundancy, including extracellular signal-regulated kinase (ERK) / Rolled, c-Jun N-terminal kinase (JNK) / Bsk, and p38 kinase. Signals from growth factors or mitogens are dominantly transduced by the ERK pathway, whereas the JNK and p38 pathways are activated mostly by environmental stresses. The MAPK signaling cascades are typically linked to regulation of gene expression, because transcription factors are often the targets of regulatory phosphorylation events.
